UMP biosynthesis via de novo pathway in Aphis craccivora

Class: Pyrimidine metabolism. Proteins placed by automatic annotation (unreviewed entries).

Sub-pathway: (S)-dihydroorotate from bicarbonate
Step 2 of 3: aspartate carbamoyltransferase (EC 2.1.3.2). Genes: FWK35_00033338 (A0A6G0W0D6)
  carbamoyl phosphate + L-aspartate = N-carbamoyl-L-aspartate + phosphate + H(+) [RHEA:20013]
Step 2 of 3: aspartate carbamoyltransferase (EC 2.1.3.2); carbamoyl-phosphate synthase (glutamine-hydrolyzing) (EC 6.3.5.5); dihydroorotase (EC 3.5.2.3); carbamoyl-phosphate synthase (ammonia) (EC 6.3.4.16); glutaminase (EC 3.5.1.2). Genes: FWK35_00005799 (A0A6G0YY55)
  carbamoyl phosphate + L-aspartate = N-carbamoyl-L-aspartate + phosphate + H(+) [RHEA:20013]
  hydrogencarbonate + L-glutamine + 2 ATP + H2O = carbamoyl phosphate + L-glutamate + 2 ADP + phosphate + 2 H(+) [RHEA:18633]
  (S)-dihydroorotate + H2O = N-carbamoyl-L-aspartate + H(+) [RHEA:24296]
  hydrogencarbonate + NH4(+) + 2 ATP = carbamoyl phosphate + 2 ADP + phosphate + 2 H(+) [RHEA:18029]
  L-glutamine + H2O = L-glutamate + NH4(+) [RHEA:15889]
Step 3 of 3: dihydroorotase (EC 3.5.2.3). Genes: FWK35_00020002 (A0A6G0XZS4)
  (S)-dihydroorotate + H2O = N-carbamoyl-L-aspartate + H(+) [RHEA:24296]

Sub-pathway: orotate from (S)-dihydroorotate (quinone route)
Step 1 of 1: dihydroorotate dehydrogenase (quinone) (EC 1.3.5.2). Genes: FWK35_00021816 (A0A6G0Y7X6), FWK35_00008129 (A0A6G0YLI1)
  (S)-dihydroorotate + a quinone = orotate + a quinol [RHEA:30187]

Sub-pathway: UMP from orotate
Step 2 of 2: orotidine-5'-phosphate decarboxylase (EC 4.1.1.23). Genes: FWK35_00037324 (A0A6G0VK58)
  orotidine 5'-phosphate + H(+) = UMP + CO2 [RHEA:11596]

Not placed at a step:
Other members. Genes: FWK35_00031432 (A0A6G0XZ21), FWK35_00020421 (A0A6G0YST9)
